Ras signaling pathway - Mandrillus leucophaeus (drill)
KEGG pathway mleu04014
Organism: Mandrillus leucophaeus (drill) (Eukaryotes > Animals > Mammals > Primates)
Derived from the reference map by orthology, which does not show that the pathway is active here.
Class: Environmental Information Processing > Signal transduction

[Interactions and regulation (reference wiring, genes placed by orthology)]
- GDP binds HRAS group (HRAS, KRAS, NRAS, MRAS, RRAS, RRAS2).
- NF1 activates HRAS group.
- HRAS group activates RASSF1, RASSF5, TIAM1, PIK3CA group (PIK3CA, PIK3CD, PIK3CB, PIK3R3, PIK3R1, PIK3R2), AFDN, RAF1, RALGDS group (RALGDS, RGL4, 105530438 [RALGDS], 105533469 [RALGDS], 105537592 [RALGDS], 105552366 [RALGDS]), RGL1, RGL2, PLCE1, RIN1 and RALBP1.
- HRAS group inhibits BRAP and RAPGEF5.
- RASSF5 activates STK4.
- RASSF1 activates STK4 and TIAM1.
- RASSF1 binds RASSF5.
- STK4 binds STK4.
- TIAM1 activates RAC1 group (RAC1, RAC2, RAC3, 105546567 [RAC1]).
- RAC1 group activates PAK1 group (PAK1, PAK2, PAK3, PAK4, PAK5, PAK6) and RHOA.
- PIK3CA group activates RAC1 group.
- PIK3CA group activates Phosphatidylinositol-3,4,5-trisphosphate.
- Phosphatidylinositol-3,4,5-trisphosphate activates TIAM1 and AKT3/AKT1/AKT2.
- AKT3/AKT1/AKT2 activates IKBKG/CHUK/IKBKB.
- AKT3/AKT1/AKT2 inhibits BAD and RALGAPA2/RALGAPA1/RALGAPB by phosphorylation.
- AKT3/AKT1/AKT2 inhibits FOXO4.
- BAD inhibits BCL2L1.
- IKBKG/CHUK/IKBKB activates NFKB1/RELA.
- RALGAPA2/RALGAPA1/RALGAPB inhibits RALA/RALB.
- RALA/RALB activates MAPK9/MAPK8/MAPK10, EXOC2, PLD2/PLD1 and RALBP1.
- EXOC2 activates TBK1.
- TBK1 activates REL.
- RALBP1 activates CDC42 and RAC1 group.
- CDC42 activates MAPK9/MAPK8/MAPK10.
- FOXO4 activates FASLG.
- RGL2 activates RALA/RALB.
- RGL1 activates RALA/RALB.
- RALGDS group activates RALA/RALB.
- RAF1 activates MAP2K1/MAP2K2 by phosphorylation.
- MAP2K1/MAP2K2 activates MAPK3/MAPK1 by phosphorylation.
- MAPK3/MAPK1 activates PLA1A group (PLA1A, PLA2G1B, PLA2G2C, PLA2G2F, PLA2G2D, PLA2G5, PLA2G2A, PLA2G12A, PLA2G3, PLA2G10, PLA2G2E, PLA2G12B, PLA2G4C, PLA2G4F, PLA2G4D, PLA2G4E, PLA2G4B, PLA2G4A, PLA2G6, PLAAT3, PLAAT2), ELK1 and ETS1/ETS2.
- RAPGEF5 activates RAP1A/RAP1B.
- BRAP inhibits KSR1/KSR2.
- PLCE1 activates Diacylglycerol and D-myo-Inositol 1,4,5-trisphosphate.
- Diacylglycerol activates PRKCA/PRKCB/PRKCG.
- RALBP1 activates ARF6.
- ARF6 activates RAC1/105546567 [RAC1].
- RIN1 activates ABL1/ABL2 and RAB5A/RAB5B/RAB5C.
- RASA1 group (RASA1, RASA2, RASA3, SYNGAP1, RASAL1, RASAL2, RASAL3, 105532906 [RASA4]) activates HRAS group.
- EGF group (EGF, TGFA, FGF1, FGF2, FGF5, FGF7, FGF16, FGF17, FGF10, FGF9, FGF8, FGF20, FGF4, FGF3, FGF18, FGF6, FGF21, FGF23, NGF, BDNF, NTF3, NTF4, INS, IGF1, IGF2, PDGFA, PDGFB, PDGFC, PDGFD, CSF1, KITLG, FLT3LG, VEGFA, VEGFB, PGF, VEGFC, VEGFD, HGF, ANGPT1, ANGPT2, ANGPT4, EFNA4, EFNA3, EFNA1, 105528796 [EFNA]) activates EGFR group (EGFR, FGFR2, FGFR3, FGFR4, NGFR, NTRK1, NTRK2, INSR, IGF1R, PDGFRA, PDGFRB, CSF1R, KIT, FLT3, FLT1, FLT4, KDR, MET, TEK, EPHA2, 105548990 [FGFR1]).
- EGFR group activates SHC1 group (SHC1, SHC2, SHC3, SHC4).
- SHC1 group binds GRB2.
- GRB2 binds GAB1/GAB2 and PTPN11.
- GRB2 activates SOS1/SOS2.
- SOS1/SOS2 activates HRAS group.
- 105533563 [TRBV] group (105533563 [TRBV], 105546604 [TRBV], 105546662 [TRBV], 105546668 [TRBV]) activates ZAP70.
- ZAP70 activates LAT.
- LAT activates PLCG1/PLCG2.
- PLCG1/PLCG2 activates Diacylglycerol.
- Diacylglycerol indirectly activates RASGRP1 group (RASGRP1, RASGRP2, RASGRP3, RASGRP4).
- RASGRP1 group activates HRAS group.
- HTR7 activates GNB1 group (GNB1, GNB2, GNB3, GNB4, GNB5, GNG2, GNG3, GNG12, GNGT1, GNGT2, 105550079 [GNG12]).
- HTR7 indirectly activates 3',5'-Cyclic AMP and Calcium cation.
- 3',5'-Cyclic AMP activates PRKACG/PRKACB/PRKACA.
- PRKACG/PRKACB/PRKACA activates RASGRF1/RASGRF2 by phosphorylation.
- RASGRF1/RASGRF2 activates HRAS group.
- GNB1 group activates RASGRF1/RASGRF2.
- Calcium cation activates CALM2 group (CALM2, CALML4, CALM3, CALM1, CALML3, CALML5, CALML6).
- CALM2 group activates RASGRF1/RASGRF2.
- GTP binds HRAS group.
- SHOC2 binds HRAS group and RAF1.
- SOS1/SOS2 activates HRAS/KRAS/NRAS and MRAS.
- MRAS activates RASSF5, PIK3CA group, AFDN and RAPGEF5.
- HRAS/KRAS/NRAS activates RASSF5, TIAM1, PIK3CA group, AFDN, RAF1, BRAP, RALGDS group, PLCE1 and RIN1.
- RASGRP1 group activates HRAS/KRAS/NRAS.
- RASGRF1 activates HRAS/KRAS/NRAS, MRAS and RRAS.
- RRAS activates RASSF5, PIK3CA group, RAF1, RALGDS group, PLCE1 and RALBP1.

[Genes]
- PIK3CA (105539923): phosphatidylinositol 4,5-bisphosphate 3-kinase catalytic subunit alpha isoform [K00922; EC 2.7.1.153]
- PIK3CD (105549588): phosphatidylinositol 4,5-bisphosphate 3-kinase catalytic subunit delta isoform [K00922; EC 2.7.1.153]
- PIK3CB (105552763): phosphatidylinositol 4,5-bisphosphate 3-kinase catalytic subunit beta isoform [K00922; EC 2.7.1.153]
- PLA2G1B (105527928): phospholipase A2 [K01047; EC 3.1.1.4]
- PLA2G2C (105532240): putative inactive group IIC secretory phospholipase A2 [K01047; EC 3.1.1.4]
- PLA2G2F (105532241): group IIF secretory phospholipase A2 [K01047; EC 3.1.1.4]
- PLA2G2D (105532242): group IID secretory phospholipase A2 isoform X1 [K01047; EC 3.1.1.4]
- PLA2G5 (105532243): calcium-dependent phospholipase A2 [K01047; EC 3.1.1.4]
- PLA2G2A (105532244): phospholipase A2, membrane associated isoform X1 [K01047; EC 3.1.1.4]
- PLA2G12A (105532392): group XIIA secretory phospholipase A2 isoform X1 [K01047; EC 3.1.1.4]
- PLA2G3 (105538966): group 3 secretory phospholipase A2 [K01047; EC 3.1.1.4]
- PLA2G10 (105542221): group 10 secretory phospholipase A2 [K01047; EC 3.1.1.4]
- PLA2G2E (105544570): group IIE secretory phospholipase A2 [K01047; EC 3.1.1.4]
- PLA2G12B (105547487): group XIIB secretory phospholipase A2-like protein isoform X1 [K01047; EC 3.1.1.4]
- PLD2 (105539968): phospholipase D2 isoform X1 [K01115; EC 3.1.4.4]
- PLD1 (105552590): phospholipase D1 [K01115; EC 3.1.4.4]
- PLCG1 (105535768): 1-phosphatidylinositol 4,5-bisphosphate phosphodiesterase gamma-1 isoform X1 [K01116; EC 3.1.4.11]
- BAD (105549098): bcl2-associated agonist of cell death [K02158]
- CALM2 (105528838): calmodulin isoform X1 [K02183]
- CALML4 (105530955): LOW QUALITY PROTEIN: calmodulin-like protein 4 [K02183]
- CALM3 (105531569): calmodulin isoform X1 [K02183]
- CALM1 (105535291): calmodulin isoform X1 [K02183]
- CALML3 (105535727): calmodulin-like protein 3 [K02183]
- CALML5 (105535728): calmodulin-like protein 5 [K02183]
- CALML6 (105544662): calmodulin-like protein 6 isoform X1 [K02183]
- NFKB1 (105548314): nuclear factor NF-kappa-B p105 subunit isoform X1 [K02580]
- NGF (105554362): beta-nerve growth factor [K02582]
- NGFR (105553281): tumor necrosis factor receptor superfamily member 16 isoform X1 [K02583]
- PIK3R3 (105531763): phosphatidylinositol 3-kinase regulatory subunit gamma isoform X1 [K02649]
- PIK3R1 (105543389): phosphatidylinositol 3-kinase regulatory subunit alpha isoform X1 [K02649]
- PIK3R2 (105547376): phosphatidylinositol 3-kinase regulatory subunit beta [K02649]
- PRKCA (105548239): protein kinase C alpha type [K02677; EC 2.7.11.13]
- ETS1 (105528624): C-ets-1 [K02678]
- HRAS (105549333): GTPase HRas isoform X1 [K02833]
- SOS1 (105551898): son of sevenless homolog 1 [K03099]
- SOS2 (105553627): son of sevenless homolog 2 [K03099]
- NTRK1 (105548667): high affinity nerve growth factor receptor isoform X1 [K03176; EC 2.7.10.1]
- HTR7 (105528579): 5-hydroxytryptamine receptor 7 [K04163]
- PRKACG (105532068): cAMP-dependent protein kinase catalytic subunit gamma [K04345; EC 2.7.11.11]
- PRKACB (105538055): cAMP-dependent protein kinase catalytic subunit beta isoform X1 [K04345; EC 2.7.11.11]
- PRKACA (105540992): cAMP-dependent protein kinase catalytic subunit alpha isoform X1 [K04345; EC 2.7.11.11]
- 105550079: guanine nucleotide-binding protein G(I)/G(S)/G(O) subunit gamma-7-like [K04347]
- GNG12 (105550105): guanine nucleotide-binding protein G(I)/G(S)/G(O) subunit gamma-12 [K04347]
- RASGRF1 (105542260): ras-specific guanine nucleotide-releasing factor 1 isoform X1 [K04349]
- RASGRP1 (105546197): RAS guanyl-releasing protein 1 [K04350]
- RASA1 (105538202): Ras GTPase-activating protein 1 [K04352]
- RAP1A (105554311): ras-related protein Rap-1A isoform X1 [K04353]
- BDNF (105528120): brain-derived neurotrophic factor isoform X1 [K04355]
- NTF3 (105551116): neurotrophin-3 isoform X1 [K04356]
- EGF (105532399): pro-epidermal growth factor isoform X1 [K04357]
- FGF5 (105529146): fibroblast growth factor 5 isoform X1 [K04358]
- FGF7 (105529994): fibroblast growth factor 7 isoform X1 [K04358]
- FGF16 (105530786): fibroblast growth factor 16 [K04358]
- FGF17 (105531001): fibroblast growth factor 17 isoform X1 [K04358]
- FGF10 (105534158): fibroblast growth factor 10 [K04358]
- FGF9 (105537058): fibroblast growth factor 9 [K04358]
- FGF8 (105537775): fibroblast growth factor 8 [K04358]
- FGF20 (105539362): fibroblast growth factor 20 [K04358]
- FGF4 (105544529): fibroblast growth factor 4 [K04358]
- FGF3 (105544530): fibroblast growth factor 3 [K04358]
- FGF18 (105544989): fibroblast growth factor 18 [K04358]
- FGF6 (105551128): fibroblast growth factor 6 [K04358]
- PDGFA (105537884): platelet-derived growth factor subunit A [K04359]
- NTRK2 (105541629): BDNF/NT-3 growth factors receptor isoform X1 [K04360; EC 2.7.10.1]
- EGFR (105529594): epidermal growth factor receptor [K04361; EC 2.7.10.1]
- 105548990: fibroblast growth factor receptor 1 [K04362; EC 2.7.10.1]
- PDGFRA (105529382): platelet-derived growth factor receptor alpha isoform X1 [K04363; EC 2.7.10.1]
- GRB2 (105538707): growth factor receptor-bound protein 2 isoform X1 [K04364]
- RAF1 (105542175): RAF proto-oncogene serine/threonine-protein kinase isoform X1 [K04366; EC 2.7.11.1]
- MAP2K1 (105530797): dual specificity mitogen-activated protein kinase kinase 1 [K04368; EC 2.7.12.2]
- MAP2K2 (105530027): dual specificity mitogen-activated protein kinase kinase 2 [K04369; EC 2.7.12.2]
- MAPK3 (105541405): mitogen-activated protein kinase 3 isoform X1 [K04371; EC 2.7.11.24]
- MAPK1 (105544764): mitogen-activated protein kinase 1 [K04371; EC 2.7.11.24]
- ELK1 (105541696): ETS domain-containing protein Elk-1 [K04375]
- FASLG (105554126): tumor necrosis factor ligand superfamily member 6 isoform X1 [K04389]
- 105546567: ras-related protein Rac1-like [K04392]
- RAC1 (105551438): ras-related C3 botulinum toxin substrate 1 [K04392]
- CDC42 (105546828): cell division control protein 42 homolog isoform X1 [K04393]
- PAK1 (105546511): serine/threonine-protein kinase PAK 1 isoform X1 [K04409; EC 2.7.11.1]
- PAK2 (105538759): LOW QUALITY PROTEIN: serine/threonine-protein kinase PAK 2 [K04410; EC 2.7.11.1]
- STK4 (105552097): serine/threonine-protein kinase 4 isoform X1 [K04411]
- MAPK9 (105537274): mitogen-activated protein kinase 9 isoform X1 [K04440; EC 2.7.11.24]
- MAPK8 (105547365): mitogen-activated protein kinase 8 [K04440; EC 2.7.11.24]
- MAPK10 (105554734): mitogen-activated protein kinase 10 isoform X1 [K04440; EC 2.7.11.24]
- AKT3 (105540494): RAC-gamma serine/threonine-protein kinase isoform X1 [K04456; EC 2.7.11.1]
- AKT1 (105541755): RAC-alpha serine/threonine-protein kinase [K04456; EC 2.7.11.1]
- AKT2 (105542359): RAC-beta serine/threonine-protein kinase [K04456; EC 2.7.11.1]
- CHUK (105537745): inhibitor of nuclear factor kappa-B kinase subunit alpha [K04467; EC 2.7.11.10]
- RHOA (105540348): transforming protein RhoA [K04513]
- INS (105545324): insulin isoform X1 [K04526]
- INSR (105541159): insulin receptor [K04527; EC 2.7.10.1]
- GNB1 (105544663): guanine nucleotide-binding protein G(I)/G(S)/G(T) subunit beta-1 isoform X1 [K04536]
- GNB2 (105543670): guanine nucleotide-binding protein G(I)/G(S)/G(T) subunit beta-2 [K04537]
- GNB4 (105539926): guanine nucleotide-binding protein subunit beta-4 [K04538]
- GNB5 (105544043): LOW QUALITY PROTEIN: guanine nucleotide-binding protein subunit beta-5 [K04539]
- GNG3 (105549051): guanine nucleotide-binding protein G(I)/G(S)/G(O) subunit gamma-3 [K04540]
- GNGT1 (105535557): guanine nucleotide-binding protein G(T) subunit gamma-T1 [K04548]
- GNGT2 (105553288): guanine nucleotide-binding protein G(I)/G(S)/G(O) subunit gamma-T2 [K04549]
- BCL2L1 (105539496): bcl-2-like protein 1 isoform X1 [K04570]
- RELA (105528449): transcription factor p65 isoform X1 [K04735]
- IGF1R (105531828): insulin-like growth factor 1 receptor [K05087; EC 2.7.10.1]
- PDGFRB (105543434): platelet-derived growth factor receptor beta isoform X1 [K05089; EC 2.7.10.1]
- CSF1R (105543435): macrophage colony-stimulating factor 1 receptor [K05090; EC 2.7.10.1]
- KIT (105548468): mast/stem cell growth factor receptor Kit isoform X1 [K05091; EC 2.7.10.1]
- FLT3 (105553811): receptor-type tyrosine-protein kinase FLT3 [K05092; EC 2.7.10.1]
- FGFR2 (105554550): fibroblast growth factor receptor 2 isoform X1 [K05093; EC 2.7.10.1]
- FGFR3 (105532657): fibroblast growth factor receptor 3 isoform X1 [K05094; EC 2.7.10.1]
- FGFR4 (105546717): fibroblast growth factor receptor 4 [K05095; EC 2.7.10.1]
- FLT1 (105553816): vascular endothelial growth factor receptor 1 [K05096; EC 2.7.10.1]
- FLT4 (105537301): vascular endothelial growth factor receptor 3 [K05097; EC 2.7.10.1]
- KDR (105548470): vascular endothelial growth factor receptor 2 [K05098; EC 2.7.10.1]
- MET (105553697): hepatocyte growth factor receptor [K05099; EC 2.7.10.1]
- EPHA2 (105549416): ephrin type-A receptor 2 [K05103; EC 2.7.10.1]
- TEK (105549728): angiopoietin-1 receptor isoform X1 [K05121; EC 2.7.10.1]
- GRIN1 (105543326): glutamate receptor ionotropic, NMDA 1 [K05208]
- GRIN2A (105542605): glutamate receptor ionotropic, NMDA 2A [K05209]
- GRIN2B (105549192): glutamate receptor ionotropic, NMDA 2B [K05210]
- TBK1 (105534224): serine/threonine-protein kinase TBK1 [K05410; EC 2.7.11.10]
- VEGFA (105544346): vascular endothelial growth factor A isoform X1 [K05448]
- VEGFC (105543587): vascular endothelial growth factor C [K05449]
- VEGFD (105550584): vascular endothelial growth factor D [K05449]
- PDGFC (105532330): platelet-derived growth factor C [K05450]
- PDGFD (105542755): platelet-derived growth factor D [K05450]
- CSF1 (105531934): macrophage colony-stimulating factor 1 [K05453]
- FLT3LG (105539145): fms-related tyrosine kinase 3 ligand isoform X1 [K05454]
- IGF1 (105530906): insulin-like growth factor I isoform X1 [K05459]
- HGF (105543916): hepatocyte growth factor isoform X1 [K05460]
- KITLG (105545859): kit ligand isoform X1 [K05461]
- 105528796: ephrin-A5-like [K05462]
- EFNA4 (105544832): LOW QUALITY PROTEIN: ephrin-A4 [K05462]
- EFNA3 (105544836): ephrin-A3 isoform X1 [K05462]
- EFNA1 (105544838): ephrin-A1 isoform X1 [K05462]
- ANGPT1 (105549563): angiopoietin-1 isoform X1 [K05465]
- ANGPT2 (105550706): angiopoietin-2 isoform X1 [K05466]
- ANGPT4 (105539533): angiopoietin-4 isoform X1 [K05467]
- AFDN (105553513): afadin [K05702]
- TIAM1 (105545976): T-lymphoma invasion and metastasis-inducing protein 1 [K05731]
- PAK3 (105542811): serine/threonine-protein kinase PAK 3 isoform X1 [K05733; EC 2.7.11.1]
- PAK4 (105534636): serine/threonine-protein kinase PAK 4 [K05734; EC 2.7.11.1]
- PAK6 (105546184): serine/threonine-protein kinase PAK 6 [K05735; EC 2.7.11.1]
- PAK5 (105552841): serine/threonine-protein kinase PAK 7 [K05736; EC 2.7.11.1]
- PLCG2 (105546817): 1-phosphatidylinositol 4,5-bisphosphate phosphodiesterase gamma-2 [K05859; EC 3.1.4.11]
- PLCE1 (105545516): phosphatidylinositol phospholipase C, epsilon [K05860; EC 3.1.4.11]
- SHC1 (105544828): SHC-transforming protein 1 isoform X1 [K06279]
- ABL1 (105532842): tyrosine-protein kinase ABL1 [K06619; EC 2.7.10.2]
- IKBKB (105554929): inhibitor of nuclear factor kappa-B kinase subunit beta [K07209; EC 2.7.11.10]
- IKBKG (105534277): LOW QUALITY PROTEIN: NF-kappa-B essential modulator [K07210]
- PTPN11 (105552315): tyrosine-protein phosphatase non-receptor type 11 [K07293; EC 3.1.3.48]
- ZAP70 (105531655): tyrosine-protein kinase ZAP-70 isoform X1 [K07360; EC 2.7.10.2]
- LAT (105541374): linker for activation of T cells family member 1 [K07362]
- GNB3 (105541805): guanine nucleotide-binding protein G(I)/G(S)/G(T) subunit beta-3 isoform X1 [K07825]
- GNG2 (105553607): guanine nucleotide-binding protein G(I)/G(S)/G(O) subunit gamma-2 isoform X1 [K07826]
- KRAS (105550009): GTPase KRas [K07827]
- NRAS (105554356): GTPase NRas isoform X1 [K07828]
- RRAS (105528978): Ras-related protein R-Ras [K07829]
- RRAS2 (105553486): ras-related protein R-Ras2 isoform X1 [K07830]
- MRAS (105541017): Ras-related protein M-Ras [K07831]
- RALA (105534009): ras-related protein Ral-A [K07834]
- RALB (105542066): ras-related protein Ral-B isoform X1 [K07835]
- RAP1B (105537110): ras-related protein Rap-1b isoform X1 [K07836]
- RAC2 (105538902): ras-related C3 botulinum toxin substrate 2 isoform X1 [K07860]
- RAC3 (105531520): ras-related C3 botulinum toxin substrate 3 [K07861]
- RAB5A (105530773): ras-related protein Rab-5A isoform X1 [K07887]
- RAB5B (105531948): ras-related protein Rab-5B isoform X1 [K07888]
- RAB5C (105552963): ras-related protein Rab-5C isoform X1 [K07889]
- ARF6 (105553629): ADP-ribosylation factor 6 [K07941]
- RASSF5 (105554548): Ras association domain-containing protein 5 [K08015]
- RAPGEF5 (105534983): Rap guanine nucleotide exchange factor 5 [K08019]
- NF1 (105548876): neurofibromin 1 [K08052]
- RASA2 (105555637): Ras GTPase-activating protein 2 [K08053]
- GAB2 (105546498): GRB2-associated-binding protein 2 [K08091]
- 105530438: ral-GDS-related protein-like [K08732]
- 105533469: LOW QUALITY PROTEIN: ral-GDS-related protein-like [K08732]
- 105537592: ral-GDS-related protein-like [K08732]
- RALGDS (105542946): ral guanine nucleotide dissociation stimulator isoform X1 [K08732]
- RGL4 (105546073): ral-GDS-related protein [K08732]
- 105552366: LOW QUALITY PROTEIN: ral-GDS-related protein-like [K08732]
- RALBP1 (105542375): RalA-binding protein 1 [K08773]
- TGFA (105529939): protransforming growth factor alpha isoform X1 [K08774]
- ABL2 (105530472): Abelson tyrosine-protein kinase 2 [K08887; EC 2.7.10.2]
- REL (105552195): c-Rel proto-oncogene protein [K09254]
- GAB1 (105544599): GRB2-associated-binding protein 1 [K09593]
- RASSF1 (105548978): Ras association domain-containing protein 1 [K09850]
- BRAP (105552268): BRCA1-associated protein isoform X1 [K10632; EC 2.3.2.27]
- 105533563: uncharacterized protein LOC105533563 [K10785]
- 105546604: uncharacterized protein LOC105546604 [K10785]
- 105546662: uncharacterized protein LOC105546662 [K10785]
- 105546668: uncharacterized protein LOC105546668 [K10785]
- RASGRF2 (105550614): Ras-specific guanine nucleotide-releasing factor 2 [K12326]
- FOXO4 (105548153): forkhead box protein O4 [K12358]
- RASGRP2 (105549110): RAS guanyl-releasing protein 2 [K12361]
- RASGRP3 (105542614): RAS guanyl-releasing protein 3 [K12362]
- RASGRP4 (105534626): RAS guanyl-releasing protein 4 [K12363]
- RASA3 (105539231): Ras GTPase-activating protein 3 [K12380]
- NTF4 (105539162): neurotrophin-4 [K12457]
- PLA1A (105544621): phosphatidylserine sn-1 acylhydrolase [K13618; EC 3.1.1.111]
- IGF2 (105545322): insulin-like growth factor II isoform X1 [K13769]
- KSR1 (105533254): kinase suppressor of Ras 1 [K14958]
- PLA2G4C (105532066): cytosolic phospholipase A2 gamma [K16342; EC 3.1.1.4]
- PLA2G4F (105546148): cytosolic phospholipase A2 zeta isoform X1 [K16342; EC 3.1.1.4]
- PLA2G4D (105546149): cytosolic phospholipase A2 delta isoform X1 [K16342; EC 3.1.1.4]
- PLA2G4E (105546150): cytosolic phospholipase A2 epsilon [K16342; EC 3.1.1.4]
- PLA2G4B (105546154): cytosolic phospholipase A2 beta [K16342; EC 3.1.1.4]
- PLA2G4A (105553185): cytosolic phospholipase A2 isoform X1 [K16342; EC 3.1.1.4]
- PLA2G6 (105538881): 85/88 kDa calcium-independent phospholipase A2 isoform X1 [K16343; EC 3.1.1.4]
- PLAAT3 (105549074): HRAS-like suppressor 3 [K16817; EC 3.1.1.32, 3.1.1.4]
- PLAAT2 (105549076): HRAS-like suppressor 2 isoform X1 [K16817; EC 3.1.1.32, 3.1.1.4]
- VEGFB (105549166): vascular endothelial growth factor B [K16858]
- PGF (105540798): placenta growth factor isoform X1 [K16859]
- PDGFB (105538858): platelet-derived growth factor subunit B [K17386]
- SHC2 (105548833): SHC-transforming protein 2 [K17447]
- SHC3 (105535962): SHC-transforming protein 3 [K17448]
- SHC4 (105529990): SHC-transforming protein 4 [K17449]
- 105532906: Ras GTPase-activating protein 4 [K17630]
- SYNGAP1 (105544176): Ras/Rap GTPase-activating protein SynGAP [K17631]
- RASAL1 (105552319): RAS protein activator-like 1 [K17632]
- RASAL2 (105540734): RAS protein activator-like 2 [K17633]
- RASAL3 (105540123): RAS protein activator-like 3 [K17634]
- RGL1 (105550428): ral guanine nucleotide dissociation stimulator-like 1 [K17635]
- RGL2 (105544161): ral guanine nucleotide dissociation stimulator-like 2 [K17636]
- EXOC2 (105542841): exocyst complex component 2 [K17637]
- RIN1 (105544426): Ras and Rab interactor 1 [K17638]
- FGF1 (105549556): LOW QUALITY PROTEIN: fibroblast growth factor 1 [K18496]
- FGF2 (105538400): fibroblast growth factor 2 [K18497]
- KSR2 (105527907): kinase suppressor of Ras 2 [K18529; EC 2.7.11.1]
- SHOC2 (105530152): leucine-rich repeat protein SHOC2 [K19613]
- PRKCB (105545146): protein kinase C beta type [K19662; EC 2.7.11.13]
- PRKCG (105539692): protein kinase C gamma type [K19663; EC 2.7.11.13]
- ETS2 (105542566): C-ets-2 [K21932]
- FGF23 (105551129): fibroblast growth factor 23 [K22428]
- FGF21 (105539207): fibroblast growth factor 21 [K22429]
- RALGAPA2 (105530203): Ral GTPase-activating protein subunit alpha [K25768]
- RALGAPA1 (105553216): Ral GTPase-activating protein subunit alpha [K25768]
- RALGAPB (105535781): Ral GTPase-activating protein subunit beta [K25769]
